Path2Models BMID000000141859: One carbon pool by folate
Organism: Malassezia globosa (strain ATCC MYA-4612 / CBS 7966)
23 reactions and 12 genes.
The model assigns no subsystems; reactions are grouped by the KEGG pathway of their KEGG reaction, so a group may be only a fragment of its pathway. Arrows are two-way because the pipeline did not curate directions.

reaction | equation | compartment | EC | gene rule | PMID
MNXR2619_i: 5,10-Methylenetetrahydrofolate:glycine hydroxymethyltransferase | (6R)-5,10-methylenetetrahydrofolate + H2O + glycine <-> L-serine + (6S)-5,6,7,8-tetrahydrofolate | intracellular | 2.1.2.1 | MGL_3538 or MGL_3658 | -
MNXR2551_i: 10-Formyltetrahydrofolate:5'-phosphoribosylglycinamide formyltransferase | H(+) + N(2)-formyl-N(1)-(5-phospho-D-ribosyl)glycinamide(2-) + (6S)-5,6,7,8-tetrahydrofolate <-> 10-formyltetrahydrofolate(2-) + N(1)-(5-phospho-D-ribosyl)glycinamide(1-) | intracellular | 2.1.2.2 | MGL_1152 or MGL_0649 or MGL_2903 | -
MNXR588_i: 10-Formyltetrahydrofolate:5'-phosphoribosyl-5-amino-4-imidazolecarboxamide formyltransferase | 10-formyltetrahydrofolate(2-) + 5-amino-1-(5-phospho-D-ribosyl)imidazole-4-carboxamide(2-) <-> 5-formamido-1-(5-phospho-D-ribosyl)imidazole-4-carboxamide(2-) + (6S)-5,6,7,8-tetrahydrofolate | intracellular | 2.1.2.3 | MGL_0649 or MGL_1152 or MGL_2903 | -
MNXR55550_i: S-aminomethyldihydrolipoylprotein:(6S)-tetrahydrofolate aminomethyltransferase (ammonia-forming) | NH4(+) + dihydrolipoylprotein + (6R)-5,10-methylenetetrahydrofolate <-> (6S)-5,6,7,8-tetrahydrofolate + S(8)-aminomethyldihydrolipoylprotein | intracellular | 2.1.2.10 | MGL_3658 or MGL_3538 | -
MNXR15637_i: R04326 | H2O + N(1)-(5-phospho-D-ribosyl)glycinamide(1-) + (6R)-5,10-methenyltetrahydrofolate <-> 2 H(+) + N(2)-formyl-N(1)-(5-phospho-D-ribosyl)glycinamide(2-) + (6S)-5,6,7,8-tetrahydrofolate | intracellular | 2.1.2.2 | MGL_1152 | -
MNXR14705_i: 5,6,7,8-tetrahydrofolate:NAD+ oxidoreductase | H(+) + NADH(2-) + dihydrofolate(2-) <-> (6S)-5,6,7,8-tetrahydrofolate + NAD(+) | intracellular | 1.5.1.3 | MGL_3313 | -
MNXR3643_i: 5,10-methylenetetrahydrofolate:NAD+ oxidoreductase | (6R)-5,10-methylenetetrahydrofolate + NAD(+) <-> NADH(2-) + (6R)-5,10-methenyltetrahydrofolate | intracellular | 1.5.1.15, 1.5.1.5 | MGL_3825 or MGL_2903 | -
MNXR3641_i: 5,10-Methenyltetrahydrofolate 5-hydrolase (decyclizing) | H2O + (6R)-5,10-methenyltetrahydrofolate <-> H(+) + 10-formyltetrahydrofolate(2-) | intracellular | 3.5.4.9, 6.3.4.3 | MGL_2903 | -
MNXR55425_i: 10-Formyltetrahydrofolate:L-methionyl-tRNA N-formyltransferase | (6S)-5,6,7,8-tetrahydrofolate + N-formylmethionyl-tRNA(fMet) <-> 10-formyltetrahydrofolate(2-) + Met-tRNA(Met) | intracellular | 2.1.2.9 | MGL_3379 | -
MNXR2319_i: Formate:tetrahydrofolate ligase (ADP-forming) | ATP + formate + (6S)-5,6,7,8-tetrahydrofolate <-> 10-formyltetrahydrofolate(2-) + ADP + phosphate | intracellular | 3.5.4.9, 6.3.4.3 | MGL_2903 or MGL_0649 or MGL_1152 | -
MNXR3642_i: 5,10-methylenetetrahydrofolate:NADP+ oxidoreductase | (6R)-5,10-methylenetetrahydrofolate + NADP(+) <-> (6R)-5,10-methenyltetrahydrofolate + NADPH | intracellular | 1.5.1.5 | MGL_2903 or MGL_3825 | -
MNXR55443_i: 5-Formyltetrahydrofolate cyclo-ligase (ADP-forming) | H(+) + ATP + 5-Formyltetrahydrofolate <-> H(+) + (6R)-5,10-methenyltetrahydrofolate + ADP + phosphate | intracellular | 6.3.3.2 | MGL_2300 | -
MNXR55428_i: S-Aminomethyldihydrolipoylprotein:(6S)-tetrahydrofolate aminomethyltransferase (ammonia-forming) | H2O + (6R)-5,10-methenyltetrahydrofolate <-> H(+) + 5-Formyltetrahydrofolate | intracellular | 2.1.2.10 | MGL_3658 | -
MNXR14999_i: dihydrofolate:NAD+ oxidoreductase | H(+) + NADH(2-) + folate <-> dihydrofolate(2-) + NAD(+) | intracellular | 1.5.1.3 | MGL_3313 | -
MNXR1561_i: 5,6,7,8-tetrahydrofolate:NADP+ oxidoreductase | H(+) + dihydrofolate(2-) + NADPH <-> NADP(+) + (6S)-5,6,7,8-tetrahydrofolate | intracellular | 1.5.1.3 | MGL_3313 | -
MNXR2269_i: dihydrofolate:NADP+ oxidoreductase | H(+) + NADPH + folate <-> dihydrofolate(2-) + NADP(+) | intracellular | 1.5.1.3 | MGL_3313 | -
MNXR3645_i: 5-methyltetrahydrofolate:NADP+ oxidoreductase | H(+) + (6R)-5,10-methylenetetrahydrofolate + NADPH <-> 5-methyltetrahydrofolate(2-) + NADP(+) | intracellular | 1.5.1.20, 1.7.99.5 | MGL_3526 or MGL_3786 | -
MNXR3644_i: 5-methyltetrahydrofolate:NAD+ oxidoreductase | H(+) + NADH(2-) + (6R)-5,10-methylenetetrahydrofolate <-> 5-methyltetrahydrofolate(2-) + NAD(+) | intracellular | 1.5.1.20 | MGL_3526 or MGL_3786 | -
MNXR3495_i: 5-Methyltetrahydrofolate:L-homocysteine S-methyltransferase | L-methionine zwitterion + (6S)-5,6,7,8-tetrahydrofolate <-> homocysteine zwitterion + 5-methyltetrahydrofolate(2-) | intracellular | 2.1.1.13, 2.1.1.14 | MGL_1305 | -
MNXR8683_i: 5-methyltetrahydrofolate:ferredoxin oxidoreductase | 2 H(+) + 2 reduced ferredoxin + (6R)-5,10-methylenetetrahydrofolate <-> 2 oxidized ferredoxin + 5-methyltetrahydrofolate(2-) | intracellular | 1.5.7.1 | MGL_3526 or MGL_3786 | -
MNXR14706_i: 5,6,7,8-tetrahydrofolate:NAD+ oxidoreductase | 2 H(+) + 2 NADH(2-) + folate <-> (6S)-5,6,7,8-tetrahydrofolate + 2 NAD(+) | intracellular | 1.5.1.3 | MGL_3313 | -
MNXR14707_i: 5,6,7,8-tetrahydrofolate:NADP+ oxidoreductase | 2 H(+) + 2 NADPH + folate <-> 2 NADP(+) + (6S)-5,6,7,8-tetrahydrofolate | intracellular | 1.5.1.3 | MGL_3313 | -
MNXR14750_i: 5,10-Methylenetetrahydrofolate:D-alanine 2-hydroxymethyltransferase | D-alanine zwitterion + (6R)-5,10-methylenetetrahydrofolate + H2O <-> 2-methylserine zwitterion + (6S)-5,6,7,8-tetrahydrofolate | intracellular | 2.1.2.7 | MGL_3538 or MGL_3658 | -

Genes: MGL_1152, MGL_0649, MGL_2903, MGL_3538, MGL_3658, MGL_3825, MGL_3313, MGL_3526, MGL_3786, MGL_2300, MGL_3379, MGL_1305